Pathway: Integrated stress response (ISR) signaling pathway - Lates calcarifer (barramundi perch)
KEGG pathway lcf04156
Organism: Lates calcarifer (barramundi perch) (Eukaryotes > Animals > Fishes > other Teleostei)
Genes are placed on KEGG's reference pathway by orthology. The organism may not use every step.
Class: Cellular Processes > Cell growth and death

## Genes
- eif2s1b (108873467): LOW QUALITY PROTEIN: eukaryotic translation initiation factor 2 subunit 1b [K03237]
- eif2s2 (108891671): eukaryotic translation initiation factor 2 subunit 2 [K03238]
- eif2b1 (108897413): translation initiation factor eIF-2B subunit alpha isoform X1 [K03239]
- eif2b5 (108883920): translation initiation factor eIF-2B subunit epsilon [K03240]
- eif2b3 (108883488): translation initiation factor eIF-2B subunit gamma [K03241]
- eif2s3 (108885015): eukaryotic translation initiation factor 2 subunit 3 [K03242]
- eif2b4 (108895583): LOW QUALITY PROTEIN: translation initiation factor eIF-2B subunit delta [K03680]
- eif2b2 (108895654): LOW QUALITY PROTEIN: translation initiation factor eIF-2B subunit beta [K03754]
- hspa9 (108875502): stress-70 protein, mitochondrial [K04043]
- hspd1 (108902505): 60 kDa heat shock protein, mitochondrial [K04077; EC 5.6.1.7]
- hsp90ab1 (108873465): heat shock protein HSP 90-beta isoform X1 [K04079]
- hsp90aa1.1 (108896797): heat shock protein HSP 90-alpha 1 isoform X3 [K04079]
- atf4b (108877649): cyclic AMP-dependent transcription factor ATF-4 [K04374]
- atf4a (108889058): cyclic AMP-dependent transcription factor ATF-4 [K04374]
- ddit3 (108884828): DNA damage-inducible transcript 3 [K04452]
- hdr (108878624): hematopoietic death receptor isoform X2 [K04722]
- tnfrsfa (108895430): tumor necrosis factor receptor superfamily, member a [K04722]
- 108873472: serine/threonine-protein phosphatase PP1-beta catalytic subunit [K06269; EC 3.1.3.16]
- 108875036: serine/threonine-protein phosphatase PP1-beta catalytic subunit [K06269; EC 3.1.3.16]
- ppp1cc (108878132): serine/threonine-protein phosphatase PP1-gamma catalytic subunit A [K06269; EC 3.1.3.16]
- ppp1caa (108880625): protein phosphatase 1, catalytic subunit, alpha isozyme a [K06269; EC 3.1.3.16]
- 108882045: serine/threonine-protein phosphatase PP1-beta catalytic subunit [K06269; EC 3.1.3.16]
- mtor (108882623): LOW QUALITY PROTEIN: serine/threonine-protein kinase mTOR [K07203; EC 2.7.11.1]
- rptor (108884551): regulatory-associated protein of mTOR isoform X1 [K07204]
- 108892527: glutathione-specific gamma-glutamylcyclotransferase 1 [K07232; EC 4.3.2.7]
- chac1 (108896804): glutathione-specific gamma-glutamylcyclotransferase 1 [K07232; EC 4.3.2.7]
- chac2 (108899059): putative glutathione-specific gamma-glutamylcyclotransferase 2 [K07232; EC 4.3.2.7]
- mlst8 (108890786): target of rapamycin complex subunit lst8 [K08266]
- gabarapa (108880006): GABA(A) receptor-associated protein a [K08341]
- zgc:92606 (108887330): gamma-aminobutyric acid receptor-associated protein-like 1 [K08341]
- 108894307: gamma-aminobutyric acid receptor-associated protein-like 2 [K08341]
- gabarapl2 (108901949): gamma-aminobutyric acid receptor-associated protein-like 2 isoform X1 [K08341]
- lonp1 (108900694): lon protease homolog, mitochondrial [K08675; EC 3.4.21.53]
- eif2ak3 (108889157): eukaryotic translation initiation factor 2-alpha kinase 3 [K08860; EC 2.7.11.1]
- atf3 (108887495): activating transcription factor 3 [K09032]
- atf5b (108894568): activating transcription factor 5 [K09044]
- hspa5 (108874458): LOW QUALITY PROTEIN: endoplasmic reticulum chaperone BiP [K09490; EC 5.6.1.10]
- telo2 (108886784): telomere length regulation protein TEL2 homolog [K11137]
- KEG24_t06 (64987044): tRNA-Met [K14230]
- akt1s1 (108880633): uncharacterized protein LOC108880633 [K16184]
- eif2ak1 (108880767): LOW QUALITY PROTEIN: eukaryotic translation initiation factor 2-alpha kinase 1 [K16194; EC 2.7.11.1]
- 108885802: interferon-induced, double-stranded RNA-activated protein kinase [K16195; EC 2.7.11.1]
- eif2ak4 (108892512): eIF-2-alpha kinase GCN2 isoform X1 [K16196; EC 2.7.11.1]
- ppp1r15b (108889306): protein phosphatase 1 regulatory subunit 15B [K17558]
- ppp1r15b (108890680): LOW QUALITY PROTEIN: protein phosphatase 1 regulatory subunit 15B [K17558]
- grb10b (108888828): growth factor receptor-bound protein 10 isoform X1 [K20064]
- 108900407: LOW QUALITY PROTEIN: growth factor receptor-bound protein 10-like [K20064]
- si:dkeyp-97e7.9 (108885591): DEP domain-containing mTOR-interacting protein isoform X1 [K20402]
- deptor (108889639): DEP domain-containing mTOR-interacting protein isoform X1 [K20402]
- tti1 (108882649): TELO2-interacting protein 1 homolog [K20403]
- fgf21 (108884404): fibroblast growth factor 21 [K22429]
- chchd2 (108886380): coiled-coil-helix-coiled-coil-helix domain-containing protein 2 [K22758]
- chchd10 (108873417): coiled-coil-helix-coiled-coil-helix domain-containing protein 10, mitochondrial [K22759]
- oma1 (108879037): metalloendopeptidase OMA1, mitochondrial [K23010; EC 3.4.24.-]
